Organism: Zea mays HP301
Source: MaizeGDB_E2P2_HP301 E2P2 pathway table (computationally predicted pathway/genome database)

Steps:
1. δ-carotene => ε-carotene (EC 5.5.1.18)
   enzyme: lycopene epsilon-cyclase, encoded by Zm00027ab362100
2. ε-carotene + dioxygen + a reduced two electron carrier => 3-hydroxy-ε,ε-carotene + H2O + an oxidized electron carrier (EC 1.14.99)
   no enzyme is linked to this step in the database
3. 3-hydroxy-ε,ε-carotene + dioxygen + a reduced two electron carrier => lactucaxanthin + H2O + an oxidized electron carrier (EC 1.14.99)
   no enzyme is linked to this step in the database

Genes (1): Zm00027ab362100

Pathway name: lactucaxanthin biosynthesis

Identifier: PWY-5175
Pathway class: C40 Carotenoid Biosynthesis
Evidence in the reference record: computational

Summary (from the reference record of this pathway):
General information on carotenoids: Carotenoids with cyclic ends are integral constituents of plants, algae and cyanobacteria photosynthetic reaction centers. Animals, including humans, cannot synthesize carotenoids, although they are an essential source of retinoids and vitamin A. These isoprenoids pigments are lipid-soluble and are involved in a variety of functions including: protection against photooxidative stress through energy-dissipation of excess light absorbed by the antenna pigments; light-harvest for photosynthesis; the prominent lutein, as well as zeaxanthin, are involved in the reduction of cataract and macular degeneration; others are exploited as coloring agents in flowers and fruits to attract pollinators (and in industry as food colorant) and agents of seed dispersal; finally they are precursors for the plant growth hormone abscisic acid and vitamin A (for a succinct review of the applications of carotenoids, see [PMID 15012246]). Carotenoids are C40 isoprenoids which consist of eight isoprene units and can be divided in two major groups: carotene and xanthophylls. Carotenes are linear or cyclized hydrocarbons such as lycopene, α-carotene and β-carotene. Xanthophylls are oxygenated derivatives (epoxy, keto or hydroxyl groups) of carotenes; for example: lutein, zeaxanthin. The carotenoid composition varies from species to species; the concentration and composition of xanthophylls are affected by light intensity and the accumulation of specific carotenoids in fruit and flower chromoplasts is a highly, developmentally regulated process [PMID 12232210, 8485401]. Important carotenoids variations are observed during fruit ripening (for review, s ee [PMID 10205893]). Higher plant chloroplasts typically accumulate lutein, β-carotene, violaxanthin and neoxanthin in the thylakoid membrane-bound photosystems [PMID 1885603]. β-Carotene is generally found in the reaction center where it plays a critical photoprotective role by quenching triplet chlorophyll and singlet oxygen, and can undergo rapid degradation during photooxidation. Adjacent to the reaction centers, in the core complex proteins, β-carotene and lutein can be found [PMID 1885603, 8444169]. Finally, the surrounding antenna complexes contain xanthophylls (lutein, violaxanthin and neoxanthin) [PMID 1885603, 8444169]. In the chromoplasts of ripening fruits and flower petals, and in the chloroplasts of senescing leaves, the carotenoids are found in membranes or in oil bodies or other structures within the stroma. General information on lettuce carotenoids: In addition to α- and β-rings, plants also contain carotenoids with ε-rings. Carotenoids with one β- and one ε-ring are relatively common and include lutein, one of the predominant carotenoid in the light-harvesting antenna of most green plants. Carotenoids with two ε-rings, on the other hand, are not commonly found in plants and algae other than in trace amounts. Members of the Compositae family, such as lettuce, present an exception. In those species, the two ε-ringed carotenoid lactucaxanthin has been detected in the light-harvesting complex of photosystem II where it can represent between 20 to 30% of the total thylakoid carotenoids and has therefore been postulated to play an important role in light-harvesting. A lycopene ε-cyclase responsible for the addition of a ε-ring at both ends of lycopene has been cloned from Lactuca sativa [PMID 11226339].
